Organism: Paraprevotella xylaniphila YIT 11841, genome GCF_900683745.1 (Bacteroidota); 5 of 8 orthologous groups of one pathway present.

- NtpA, Archaeal/vacuolar-type H+-ATPase catalytic subunit A/Vma1 (COG1155; EC 7.1.2.2): E0E47_RS10320 (WP_008626414.1, 583 aa)
  ATP + H2O + 4 H(+)(in) = ADP + phosphate + 5 H(+)(out)
- NtpB, Archaeal/vacuolar-type H+-ATPase subunit B/Vma2 (COG1156; EC 7.1.2.2): E0E47_RS10315 (WP_008618330.1, 439 aa)
  ATP + H2O + 4 H(+)(in) = ADP + phosphate + 5 H(+)(out)
- NtpI, Archaeal/vacuolar-type H+-ATPase subunit I/STV1 (COG1269; EC 7.1.2.2): E0E47_RS10305 (WP_130893598.1, 615 aa)
  ATP + H2O + 4 H(+)(in) = ADP + phosphate + 5 H(+)(out)
- NtpE, Archaeal/vacuolar-type H+-ATPase subunit E/Vma4 (COG1390; EC 7.1.2.2): E0E47_RS10330 (WP_130893599.1, 195 aa)
  ATP + H2O + 4 H(+)(in) = ADP + phosphate + 5 H(+)(out)
- NtpD, Archaeal/vacuolar-type H+-ATPase subunit D/Vma8 (COG1394; EC 7.1.2.2): E0E47_RS10310 (WP_008626413.1, 201 aa)
  ATP + H2O + 4 H(+)(in) = ADP + phosphate + 5 H(+)(out)
Not found in this genome: NtpF (COG1436), NtpC (COG1527), NtpH (COG2811)

Pathway or system: A/V-type ATP synthase.
